Carbohydrate-active enzymes of one genome, by CAZy family (locus or protein name [GenBank protein]).
Glycoside Hydrolases (GH) in 62 proteins; GlycosylTransferases (GT) in 43 proteins; Polysaccharide Lyases (PL) in 1 proteins; Carbohydrate Esterases (CE) in 5 proteins; Carbohydrate-Binding Modules (CBM) in 13 proteins

GH1
  AM425_10925 [AXZ58756.1]
  AM425_14590 [AXZ59426.1]
  AM425_15020 [AXZ59504.1]
  AM425_13665 [AXZ59251.1]
  AM425_12505 [AXZ59039.1]
  AM425_07295 [AXZ58102.1]
  AM425_01770 [AXZ57079.1]
  AM425_13575 [AXZ59234.1]
GH2
  AM425_05445 [AXZ57758.1]
GH3
  AM425_10885 (BglX) [AXZ58748.1]
  AM425_03100 [AXZ57319.1]
GH4
  AM425_22185 [AXZ61721.1]
  AM425_19180 [AXZ60279.1]
  AM425_03775 [AXZ57445.1]
  AM425_04165 [AXZ57519.1]
  AM425_05880 [AXZ57836.1]
  AM425_21450 [AXZ60682.1]
  AM425_18780 [AXZ60208.1]
GH5+CBM35
  AM425_13670 [AXZ59252.1]
GH8
  AM425_18100 [AXZ60084.1]
  AM425_18060 [AXZ60077.1]
GH13
  AM425_06635 [AXZ57976.1]
  AM425_09795 [AXZ58558.1]
  AM425_18365 [AXZ60131.1]
  AM425_22195 (TreC) [AXZ60819.1]
GH18
  AM425_03605 [AXZ57412.1]
GH23
  AM425_23305 [AXZ61734.1]
  AM425_12805 (MltF) [AXZ59098.1]
  AM425_15360 [AXZ59570.1]
  AM425_21130 [AXZ60622.1]
  AM425_09160 [AXZ58444.1]
GH23+CBM50+CBM50
  AM425_24565 [AXZ61243.1]
GH24
  AM425_10035 [AXZ58602.1]
GH31
  AM425_18790 [AXZ60210.1]
  AM425_01795 [AXZ57084.1]
GH32
  AM425_14650 [AXZ61670.1]
  AM425_26150 [AXZ61536.1]
GH36
  AM425_19830 [AXZ60396.1]
GH37
  AM425_17990 (TreF) [AXZ60064.1]
  AM425_09150 [AXZ58442.1]
GH42
  AM425_25695 [AXZ61451.1]
GH43
  AM425_23975 [AXZ61140.1]
GH43+CBM91
  AM425_22550 [AXZ60881.1]
  AM425_15455 [AXZ59586.1]
GH53
  AM425_25690 [AXZ61450.1]
GH77
  AM425_17555 [AXZ59980.1]
GH78
  AM425_06905 [AXZ58027.1]
GH102
  AM425_14225 [AXZ59356.1]
GH103
  AM425_13490 [AXZ59218.1]
GH104
  AM425_15850 [AXZ59663.1]
GH105
  AM425_09630 [AXZ58528.1]
GH186
  AM425_02880 [AXZ57279.1]
  AM425_07205 [AXZ58084.1]
GHnc
  AM425_27295 [AXZ61955.1]
  AM425_28390 [AXZ62167.1]
  AM425_18355 [AXZ60129.1]
  AM425_03055 (YceG) [AXZ61577.1]
GT2
  AM425_17870 [AXZ60043.1]
  AM425_10415 [AXZ58668.1]
  AM425_10435 [AXZ58671.1]
  AM425_18570 [AXZ60170.1]
  AM425_10550 [AXZ58689.1]
  AM425_18120 (BcsA) [AXZ60088.1]
  AM425_18560 [AXZ60168.1]
  AM425_18495 [AXZ60157.1]
  AM425_21505 (PgaC) [AXZ60692.1]
  AM425_02885 (MdoH) [AXZ57280.1]
  AM425_18070 [AXZ60078.1]
GT4
  AM425_18550 [AXZ60166.1]
  AM425_10535 [AXZ58686.1]
  AM425_10540 [AXZ58687.1]
  AM425_18555 [AXZ60167.1]
  AM425_10420 (fragment) [AXZ58669.1]
GT5
  AM425_17610 [AXZ59991.1]
GT9
  AM425_18535 (fragment) [AXZ61696.1]
  AM425_18520 (RfaC) [AXZ60162.1]
  AM425_18515 (RfaF) [AXZ60161.1]
  AM425_03495 [AXZ57390.1]
  AM425_18545 (RfaQ) [AXZ60165.1]
GT19
  AM425_24405 [AXZ61221.1]
GT20
  AM425_09645 [AXZ58531.1]
GT26
  AM425_20320 [AXZ60484.1]
GT28
  AM425_23875 [AXZ61120.1]
GT30
  AM425_18565 [AXZ60169.1]
GT35
  AM425_17560 [AXZ59981.1]
  AM425_17605 [AXZ59990.1]
GT51
  AM425_24245 [AXZ61190.1]
  AM425_17460 [AXZ59962.1]
  AM425_12635 [AXZ59065.1]
  AM425_16640 [AXZ59813.1]
GT56
  AM425_20310 [AXZ60482.1]
GT73
  AM425_18525 [AXZ60163.1]
GT83
  AM425_17855 [AXZ60040.1]
GT111+GT8
  AM425_10445 [AXZ58673.1]
GT119
  AM425_23870 (FtsW) [AXZ61119.1]
  AM425_00795 (RodA) [AXZ56913.1]
GT120
  AM425_20315 [AXZ60483.1]
GT121
  AM425_18530 [AXZ61695.1]
GTnc
  AM425_10545 (fragment) [AXZ58688.1]
PL22
  AM425_14675 [AXZ59442.1]
CE4
  AM425_06375 (PuuE) [AXZ57926.1]
CE4+GH153
  AM425_21510 (PgaB) [AXZ61716.1]
CE8
  AM425_01445 [AXZ57017.1]
CE9
  AM425_00965 [AXZ56938.1]
CE11
  AM425_23905 [AXZ61126.1]
CBM34+GH13
  AM425_25245 [AXZ61364.1]
CBM41+CBM48+GH13
  AM425_24225 (PulA) [AXZ61187.1]
CBM48+GH13
  AM425_17625 [AXZ59994.1]
  AM425_17620 (GlgX) [AXZ59993.1]
CBM50
  AM425_06095 (LysM) [AXZ57876.1]
  AM425_14945 [AXZ59489.1]
  AM425_13855 (NlpD) [AXZ59286.1]
  AM425_09540 (MepM) [AXZ58510.1]

This is Klebsiella pneumoniae AR_0046.